IMP biosynthesis via de novo pathway in Flammeovirga pectinis

Class: Purine metabolism. Proteins placed by automatic annotation (unreviewed entries).

Sub-pathway: 5-amino-1-(5-phospho-D-ribosyl)imidazole from N(2)-formyl-N(1)-(5-phospho-D-ribosyl)glycinamide
Step 1 of 2: phosphoribosylformylglycinamidine synthase (EC 6.3.5.3). Genes: purL (EI427_07520, A0A3Q9FKZ9)
  N(2)-formyl-N(1)-(5-phospho-beta-D-ribosyl)glycinamide + L-glutamine + ATP + H2O = 2-formamido-N(1)-(5-O-phospho-beta-D-ribosyl)acetamidine + L-glutamate + ADP + phosphate + H(+) [RHEA:17129]
Step 2 of 2: phosphoribosylformylglycinamidine cyclo-ligase (EC 6.3.3.1). Genes: EI427_20455 (A0A3S9P8H1)
  2-formamido-N(1)-(5-O-phospho-beta-D-ribosyl)acetamidine + ATP = 5-amino-1-(5-phospho-beta-D-ribosyl)imidazole + ADP + phosphate + H(+) [RHEA:23032]

Sub-pathway: 5-amino-1-(5-phospho-D-ribosyl)imidazole-4-carboxylate from 5-amino-1-(5-phospho-D-ribosyl)imidazole (N5-CAIR route)
Step 1 of 2: 5-(carboxyamino)imidazole ribonucleotide synthase (EC 6.3.4.18). Genes: purK (EI427_02350, A0A3Q9FL65)
  5-amino-1-(5-phospho-beta-D-ribosyl)imidazole + hydrogencarbonate + ATP = 5-carboxyamino-1-(5-phospho-D-ribosyl)imidazole + ADP + phosphate + 2 H(+) [RHEA:19317]
Step 2 of 2: 5-(carboxyamino)imidazole ribonucleotide mutase (EC 5.4.99.18). Genes: purE (EI427_20180, A0A3Q9FRQ5)
  5-carboxyamino-1-(5-phospho-D-ribosyl)imidazole + H(+) = 5-amino-1-(5-phospho-D-ribosyl)imidazole-4-carboxylate [RHEA:13193]

Sub-pathway: 5-amino-1-(5-phospho-D-ribosyl)imidazole-4-carboxamide from 5-amino-1-(5-phospho-D-ribosyl)imidazole-4-carboxylate
Step 1 of 2: phosphoribosylaminoimidazolesuccinocarboxamide synthase (EC 6.3.2.6). Genes: purC (EI427_10550, A0A3S9P368)
  5-amino-1-(5-phospho-D-ribosyl)imidazole-4-carboxylate + L-aspartate + ATP = (2S)-2-[5-amino-1-(5-phospho-beta-D-ribosyl)imidazole-4-carboxamido]succinate + ADP + phosphate + 2 H(+) [RHEA:22628]
Step 2 of 2: adenylosuccinate lyase (EC 4.3.2.2). Genes: EI427_08025 (A0A3Q9FQG5)
  (2S)-2-[5-amino-1-(5-phospho-beta-D-ribosyl)imidazole-4-carboxamido]succinate = 5-amino-1-(5-phospho-beta-D-ribosyl)imidazole-4-carboxamide + fumarate [RHEA:23920]
  N(6)-(1,2-dicarboxyethyl)-AMP = fumarate + AMP [RHEA:16853]

Sub-pathway: IMP from 5-formamido-1-(5-phospho-D-ribosyl)imidazole-4-carboxamide
Step 1 of 1: IMP cyclohydrolase (EC 3.5.4.10); phosphoribosylaminoimidazolecarboxamide formyltransferase (EC 2.1.2.3). Genes: purH (EI427_18795, A0A3S9P7L6)
  IMP + H2O = 5-formamido-1-(5-phospho-D-ribosyl)imidazole-4-carboxamide [RHEA:18445]
  (6R)-10-formyltetrahydrofolate + 5-amino-1-(5-phospho-beta-D-ribosyl)imidazole-4-carboxamide = 5-formamido-1-(5-phospho-D-ribosyl)imidazole-4-carboxamide + (6S)-5,6,7,8-tetrahydrofolate [RHEA:22192]

Sub-pathway: N(1)-(5-phospho-D-ribosyl)glycinamide from 5-phospho-alpha-D-ribose 1-diphosphate
Step 2 of 2: phosphoribosylamine--glycine ligase (EC 6.3.4.13). Genes: purD (EI427_02355, A0A3Q9FJD9)
  5-phospho-beta-D-ribosylamine + glycine + ATP = N(1)-(5-phospho-beta-D-ribosyl)glycinamide + ADP + phosphate + H(+) [RHEA:17453]

Sub-pathway: formate from 10-formyl-5,6,7,8-tetrahydrofolate
Step 1 of 1: formyltetrahydrofolate deformylase (EC 3.5.1.10). Genes: purU (EI427_07320, A0A3S9P1L6)
  (6R)-10-formyltetrahydrofolate + H2O = (6S)-5,6,7,8-tetrahydrofolate + formate + H(+) [RHEA:19833]
